Pyruvate oxidation in Luteimonas chenhongjianii 100111

Genome GCF_002327105.1 (Gammaproteobacteria); 5 of 10 orthologous groups present.

- AcoB, Pyruvate/2-oxoglutarate/acetoin dehydrogenase complex, dehydrogenase (E1) component, beta subunit (COG0022; EC 1.2.4.1): CNR27_RS00025 (WP_096296373.1, 343 aa), CNR27_RS08485 (WP_096297929.1, 756 aa)
- AceF, Pyruvate/2-oxoglutarate dehydrogenase complex, dihydrolipoamide acyltransferase (E2) component (COG0508; EC 2.3.1.12): CNR27_RS00030 (WP_096296374.1, 483 aa), CNR27_RS00505 (WP_096296450.1, 610 aa), CNR27_RS00515 (WP_096296452.1, 566 aa), CNR27_RS10150 (WP_096298469.1, 409 aa)
- PorG, Pyruvate:ferredoxin oxidoreductase or related 2-oxoacid:ferredoxin oxidoreductase, gamma subunit (COG1014; EC 1.2.7.1): CNR27_RS02140 (WP_096296725.1, 1245 aa)
- AcoA, TPP-dependent pyruvate or acetoin dehydrogenase subunit alpha (COG1071; EC 1.2.4.1): CNR27_RS00020 (WP_096296372.1, 357 aa), CNR27_RS08485 (WP_096297929.1, 756 aa)
- AceE, Pyruvate dehydrogenase complex, dehydrogenase (E1) component (COG2609; EC 1.2.4.1): CNR27_RS03805 (WP_096297009.1, 896 aa)
Not found in this genome: PorA (COG0674), PorB (COG1013), PorD (COG1144), PflD (COG1882), PDC1 (COG3961)
